RNA polymerase in Gloeocapsopsis dulcis AAB1

Genome GCA_032163395.1 (Cyanobacteriota); 7 of 16 orthologous groups present.

- RpoA, DNA-directed RNA polymerase, alpha subunit/40 kD subunit (COG0202): P0S91_18935 (WNN88349.1, 315 aa)
- RpoB, DNA-directed RNA polymerase, beta subunit/140 kD subunit (COG0085): P0S91_07645 (WNN90938.1, 1099 aa)
- RpoC, DNA-directed RNA polymerase, beta' subunit/160 kD subunit (COG0086): P0S91_07650 (WNN90939.1, 626 aa), P0S91_07655 (WNN91919.1, 1348 aa)
- RpoD, DNA-directed RNA polymerase, sigma subunit (sigma70/sigma32) (COG0568): P0S91_03330 (WNN90146.1, 412 aa), P0S91_05125 (WNN90471.1, 318 aa), P0S91_05450 (WNN90530.1, 391 aa), P0S91_11440 (WNN91639.1, 328 aa), P0S91_14830 (WNN87594.1, 383 aa)
- RpoE, DNA-directed RNA polymerase specialized sigma subunit, sigma24 family (COG1595): P0S91_10080 (WNN91387.1, 192 aa), P0S91_19725 (WNN88492.1, 218 aa)
- RpoZ, DNA-directed RNA polymerase, subunit K/omega (COG1758): P0S91_01760 (WNN89847.1, 77 aa)
- FliA, DNA-directed RNA polymerase specialized sigma subunit (COG1191): P0S91_14960 (WNN87616.1, 261 aa), P0S91_18560 (WNN88277.1, 261 aa), P0S91_23610 (WNN89193.1, 397 aa)
Not found in this genome: RpoE (COG3343), RpoEps (COG5503), RpoF (COG1460), RpoN (COG1508), RPB5 (COG2012), RPB7 (COG1095), RPB9 (COG1594), RPB11 (COG1761), RPC10 (COG1996)
